# RNA processing > RNA surveillance > exosome complex > associated co-factor activities > RNA degradation surveillance factor (SOP1)

Organism: Chenopodium quinoa
Source: MapMan bin assignment (PLAZA 5.0)

Genes assigned to this bin (1):
- LOC110725738 (uncharacterized LOC110725738)

Identifier: 16.4.1.2.4
Parent bin: RNA processing > RNA surveillance > exosome complex > associated co-factor activities
